DUMP biosynthesis in Salibacterium halotolerans

Class: Pyrimidine metabolism. Proteins placed by automatic annotation (unreviewed entries).

Sub-pathway: dUMP from dCTP
Step 1 of 1: dCTP deaminase (dUMP-forming) (EC 3.5.4.30). Genes: dcd (SAMN05518683_1103, A0A1I5T3X9)
  dCTP + 2 H2O = dUMP + NH4(+) + diphosphate [RHEA:19205]
